# Protein modification > phosphorylation > TKL protein kinase superfamily > receptor-like protein kinase (RLCK-X)

Organism: Olea europaea
Source: MapMan bin assignment (PLAZA 5.0)

Genes assigned to this bin (3):
- Oeu010091.1
- Oeu012640.1
- Oeu056774.1

Identifier: 18.4.1.40
Parent bin: Protein modification > phosphorylation > TKL protein kinase superfamily
